# Glycerophospholipid metabolism - Bacillus glycinifermentans
KEGG pathway bgy00564
Organism: Bacillus glycinifermentans (Prokaryotes > Bacteria > Bacilli > Bacillus)
Derived from the reference map by orthology, which does not show that the pathway is active here.
Class: Metabolism > Lipid metabolism

[Phosphatidylethanolamine (PE) biosynthesis, PA => PS => PE (module M00093, complete in this genome)]
1) Phosphatidate => CDP-diacylglycerol. CTP + Phosphatidate <=> Diphosphate + CDP-diacylglycerol (R01799, EC 2.7.7.41). Catalysed by phosphatidate cytidylyltransferase: cdsA (BGLY_1869).
2) CDP-diacylglycerol => Phosphatidylserine. CDP-diacylglycerol + L-Serine <=> CMP + Phosphatidylserine (R01800, EC 2.7.8.8). Catalysed by CDP-diacylglycerol---serine O-phosphatidyltransferase: pssA (BGLY_3727).
3) Phosphatidylserine => Phosphatidylethanolamine. Phosphatidylserine <=> Phosphatidylethanolamine + CO2 (R02055, EC 4.1.1.65). Catalysed by phosphatidylserine decarboxylase: psd (BGLY_3729).

[Further reactions]
* 1,2-Diacyl-sn-glycerol => Phosphatidate. ATP + 1,2-Diacyl-sn-glycerol <=> ADP + Phosphatidate (R02240, EC 2.7.1.107). Catalysed by diacylglycerol kinase (ATP): dagK (BGLY_0752).
* sn-Glycero-3-phosphocholine => sn-Glycerol 3-phosphate + Choline. sn-Glycero-3-phosphocholine + H2O <=> Choline + sn-Glycerol 3-phosphate (R01030, EC 3.1.4.46). Catalysed by glycerophosphoryl diester phosphodiesterase: BGLY_1350, BGLY_1064, BGLY_2867, BGLY_4640, BGLY_4641, BGLY_4538.
* sn-Glycerol 3-phosphate <=> Glycerone phosphate. sn-Glycerol 3-phosphate + NAD+ <=> Glycerone phosphate + NADH + H+ (R00842, EC 1.1.1.94). Catalysed by glycerol-3-phosphate dehydrogenase (NAD(P)+): gpsA (BGLY_2693).
* 1-Acyl-sn-glycerol 3-phosphate => Phosphatidate. Phosphatidate + CoA <=> 1-Acyl-sn-glycerol 3-phosphate + Acyl-CoA (R02241, EC 2.3.1.51). Catalysed by 1-acyl-sn-glycerol-3-phosphate acyltransferase: plsC (BGLY_1052).
* Glycerone phosphate => sn-Glycerol 1-phosphate. sn-Glycerol 1-phosphate + NAD+ <=> Glycerone phosphate + NADH + H+ (R05679, EC 1.1.1.261). Catalysed by glycerol-1-phosphate dehydrogenase [NAD(P)+]: BGLY_3413, BGLY_4646.
* sn-Glycerol 1-phosphate => Heptaprenylglyceryl phosphate. sn-Glycerol 1-phosphate + all-trans-Heptaprenyl diphosphate <=> Heptaprenylglyceryl phosphate + Diphosphate (R12699, EC 2.5.1.-). Catalysed by heptaprenylglyceryl phosphate synthase: pcrB (BGLY_0736).
* Heptaprenylglycerol => Diacetylheptaprenylglycerol. Heptaprenylglycerol + 2 Acetyl-CoA <=> Diacetylheptaprenylglycerol + 2 CoA (R12701, EC 2.3.1.-). Catalysed by heptaprenylglycerol acetyltransferase: yvoF (BGLY_4140).
* Glycerone phosphate => sn-Glycerol 1-phosphate. sn-Glycerol 1-phosphate + NADP+ <=> Glycerone phosphate + NADPH + H+ (R05680, EC 1.1.1.261). Catalysed by glycerol-1-phosphate dehydrogenase [NAD(P)+]: BGLY_3413, BGLY_4646.
* sn-Glycerol 3-phosphate <=> Glycerone phosphate. sn-Glycerol 3-phosphate + NADP+ <=> Glycerone phosphate + NADPH + H+ (R00844, EC 1.1.1.94). Catalysed by glycerol-3-phosphate dehydrogenase (NAD(P)+): gpsA.
* sn-Glycerol 3-phosphate <=> Glycerone phosphate. sn-Glycerol 3-phosphate + FAD <=> Glycerone phosphate + FADH2 (R00848, EC 1.1.5.3). Catalysed by glycerol-3-phosphate dehydrogenase: glpD (BGLY_1023).
* sn-Glycerol 3-phosphate => CDP-glycerol. CTP + sn-Glycerol 3-phosphate <=> Diphosphate + CDP-glycerol (R00856, EC 2.7.7.39). Catalysed by glycerol-3-phosphate cytidylyltransferase: tagD (BGLY_4215).
* sn-Glycerol 3-phosphate => 1-Acyl-sn-glycerol 3-phosphate. Acyl phosphate + sn-Glycerol 3-phosphate <=> 1-Acyl-sn-glycerol 3-phosphate + Orthophosphate (R12241, EC 2.3.1.275). Catalysed by acyl phosphate:glycerol-3-phosphate acyltransferase: plsY (BGLY_2270).
* sn-Glycero-3-phosphoethanolamine => Ethanolamine + sn-Glycerol 3-phosphate. sn-Glycero-3-phosphoethanolamine + H2O <=> Ethanolamine + sn-Glycerol 3-phosphate (R01470, EC 3.1.4.46). Catalysed by glycerophosphoryl diester phosphodiesterase: BGLY_1350, BGLY_1064, BGLY_2867, BGLY_4640, BGLY_4641, BGLY_4538.
* CDP-diacylglycerol => Phosphatidylglycerophosphate. CDP-diacylglycerol + sn-Glycerol 3-phosphate <=> CMP + Phosphatidylglycerophosphate (R01801, EC 2.7.8.5). Catalysed by CDP-diacylglycerol---glycerol-3-phosphate 3-phosphatidyltransferase: pgsA (BGLY_2109).
* Phosphatidylglycerol => Cardiolipin. 2 Phosphatidylglycerol <=> Cardiolipin + Glycerol (R07390, EC 2.7.8.-). Catalysed by cardiolipin synthase A/B: ywnE (BGLY_4302).

[Other genes on the map]
* ytpA (BGLY_3595): lysophospholipase YtpA [K01048; EC 3.1.1.5]

[Compounds on the reference map, across all species]
Acyl-CoA; L-Serine; Acetaldehyde; sn-Glycerol 3-phosphate; Glycerone phosphate; Choline; Phosphatidylcholine; Ethanolamine; CDP-diacylglycerol; CDP-choline; Phosphatidylglycerol; Ethanolamine phosphate; Phosphatidylethanolamine; Phosphatidate; CDP-glycerol; CDP-ethanolamine; Choline phosphate; sn-Glycerol 1-phosphate; 1,2-Diacyl-sn-glycerol; sn-Glycero-3-phosphocholine; 1-Acyl-sn-glycerol 3-phosphate; 1-Phosphatidyl-D-myo-inositol; N-Methylethanolamine phosphate; sn-Glycero-3-phosphoethanolamine; Phosphatidyl-N-methylethanolamine; Acetylcholine; Phosphatidylserine; Acylglycerone phosphate; 1-Acylglycerophosphoinositol; L-Serine-phosphoethanolamine; Phosphatidylglycerophosphate; 2-Acyl-sn-glycerol 3-phosphate; 1-Acyl-sn-glycero-3-phosphocholine; 2-Acyl-sn-glycero-3-phosphocholine; Phosphatidyl-N-dimethylethanolamine; 1-Acyl-sn-glycero-3-phosphoethanolamine; 3-(O-Geranylgeranyl)-sn-glycerol 1-phosphate; 2,3-Bis-(O-geranylgeranyl)-sn-glycerol 1-phosphate; 2-Acyl-sn-glycero-3-phosphoethanolamine; 2-Acyl-sn-glycero-3-phosphoserine; Aminoacyl-phosphatidylglycerol; Cardiolipin; Triethanolamine; Diethanolamine; Phosphodimethylethanolamine; CDP-2,3-bis-(O-geranylgeranyl)-sn-glycerol; 1-Acyl-sn-glycero-3-phosphoserine; 1-Acyl-sn-glycero-3-phosphoglycerol; Monolysocardiolipin; Diacylglycerylhomoserine; Diacylglyceryl-N,N,N-trimethylhomoserine; 2,3-Bis-(O-geranylgeranyl)-sn-glycero-1-phospho-L-serine; 2,3-Bis-(O-phytanyl)-sn-glycerol 1-phosphate; Heptaprenylglyceryl phosphate; Heptaprenylglycerol; Diacetylheptaprenylglycerol

[Modules complete in this genome]
* Phosphatidylethanolamine (PE) biosynthesis, PA => PS => PE (M00093)

[Related pathways]
* Glycolysis / Gluconeogenesis; Glycine, serine and threonine metabolism; Glycerolipid metabolism; Inositol phosphate metabolism; Pyruvate metabolism
